Lipoprotein biosynthesis (signal peptide cleavage) in Conyzicola lurida

Class: Protein modification. Proteins placed by automatic annotation (unreviewed entries).

Other members. Genes: lspA (HD599_001279, A0A841AML5), lspA (HD599_003061, A0A841AR12)
